One subsystem of EMBL GEMs Acinetobacter towneri DSM 14962 CIP 107472, a genome-scale metabolic model of Acinetobacter towneri DSM 14962 CIP 107472: 3 reactions and 1 gene.
The model file names no subsystems; reactions are grouped by the subsystem or pathway that their identifiers have in BiGG, VMH, KEGG or MetaCyc, so a group may be only a fragment of its pathway.

reaction | equation | compartment | EC | gene rule | PMID
Fatty acid  CoA ligase  hexadecanoate | ATP + Coenzyme A + Hexadecanoate (n-C16:0) => AMP + Palmitoyl-CoA (n-C16:0CoA) + Diphosphate | cytosol | 6.2.1.3 | WP_004971523.1 | -
Fatty acid  CoA ligase  hexadecenoate | ATP + Coenzyme A + Hexadecenoate (n-C16:1) => AMP + Hexadecenoyl-CoA (n-C16:1CoA) + Diphosphate | cytosol | - | WP_004971523.1 | -
Fatty acid  CoA ligase  octadecenoate | ATP + Coenzyme A + Octadecenoate (n-C18:1) => AMP + Octadecenoyl-CoA (n-C18:1CoA) + Diphosphate | cytosol | - | WP_004971523.1 | -

Subsystem: Fatty acid activation